LPS O-antigen biosynthesis in Pseudoalteromonas byunsanensis

Class: Bacterial outer membrane biogenesis. Proteins placed by automatic annotation (unreviewed entries).

Member: dTDP-4-dehydrorhamnose reductase (EC 1.1.1.133). Genes: BIW53_00180 (A0A1S1NE20)
  dTDP-beta-L-rhamnose + NADP(+) = dTDP-4-dehydro-beta-L-rhamnose + NADPH + H(+) [RHEA:21796]
Member: UDP-N-acetylglucosamine--undecaprenyl-phosphate N-acetylglucosaminephosphotransferase (EC 2.7.8.33). Genes: wecA (BIW53_11210, A0A1S1N7D7)
  di-trans,octa-cis-undecaprenyl phosphate + UDP-N-acetyl-alpha-D-glucosamine = N-acetyl-alpha-D-glucosaminyl-di-trans,octa-cis-undecaprenyl diphosphate + UMP [RHEA:28090]
